Organism: Zea mays CML322
Source: MaizeGDB_E2P2_CML322 E2P2 pathway table (computationally predicted pathway/genome database)

Reaction steps:
1. prenyl diphosphate + 3-methylbut-3-en-1-yl diphosphate => geranyl diphosphate + diphosphate (EC 2.5.1.1)
   enzyme: dimethylallyltranstransferase, encoded by Zm00025ab111350, Zm00025ab337820
2. geranyl diphosphate + H2O => (3S)-linalool + diphosphate (EC 4.2.3.25)
   enzyme: S-linalool synthase, encoded by Zm00025ab216550, Zm00025ab216580, Zm00025ab239250, Zm00025ab239280

Genes (6): Zm00025ab111350, Zm00025ab337820, Zm00025ab216550, Zm00025ab216580, Zm00025ab239250, Zm00025ab239280

Pathway name: (3S)-linalool biosynthesis

Identifier: PWY-7141
Synonyms: (S)-linalool biosynthesis; S-(+)-linalool biosynthesis
Pathway class: Aroma Compound Biosynthesis; Linalool Biosynthesis
Linked pathways: prenyl diphosphate -> mevalonate pathway I
Expected taxonomic range: Eukaryota
Expected taxonomic range: Eukaryota
References: PMID 15031409, 17440821, 15668008, 21488169, 11848932, 7864636, 20675444

Summary (from the reference record of this pathway):
General Background Linalool (3,7-dimethyl-1,6-octadien-3-ol), also spelt linaloöl) is an acyclic monoterpene alcohol with a pleasant fragrance associated with a diverse array of plants [PMID 7522061]. It is found in lavender, bergamot, jasmine, basil, rosemary, sage, star-anise, cinnamon, clove, nutmeg, coriander, cardamom, ginger, black pepper and mandarin, and is one of the three terpene compounds principally responsible for Muscat aroma. Linalool is a primary compound in floral scent research. Both enantiomeric forms, (3R)-linalool and (3S)-linalool, occur in nature. Linalool is involved as an attractant in plant interactions with pollinators, herbivores and parasitoids. It has also been shown to be induced by artificial wounding and by jasmonic acid [PMID 17440821]. The de novo synthesis of linalool has been demonstrated in floral tissues [PMID 17440821], barks and roots. Junipers, dicots and monocots emit linalool along with other monoterpenoids. Even though fungi typically do not produce monoterpenes, the de novo synthesis of linalool was demonstrate in some fungi, including the wine yeast strain, Saccharomyces cerevisiae M522, in the absence of grape derived precursors [PMID 15668008]. Recently, it has been demonstrated that linalool is a potent precursor for an advanced biofuel. It can be chemically converted to 1-methyl-cyclopent-2-enol and isobutylene. Dehydration of the alcohol gives rise to methylcyclopentadiene dimers which can be converted into a high density fuel [PMID 21488169]. About this Pathway This pathway naturally occurs in the plant Clarkia breweri, which produces a variety of terpenoids, with (3S)-linalool being a predominant one. GPP synthase (GPPS) catalyzes the synthesis of the C10 monoterpene geranyl diphosphate (GPP) from the C5 compounds isopentenyl diphosphate and dimethylallyl diphosphate [PMID 11848932]. A cDNA encoding the small subunit of the enzyme was isolated from Clarkia breweri and shown to have 45% amino acid sequence identity to the Mentha x piperita GPPS small subunit (GPPS.SSU) [PMID 15031409]. When the Clarkia breweri small subunit was coexpressed with the large subunit of GPPS from Mentha x piperita, it demonstrated geranyl diphosphate synthase activity in vitro [PMID 15031409]. The gene encoding the large subunit of the enzyme has not yet been isolated from Clarkia breweri. (3S)-linalool is produced in a single step from geranylpyrophosphate (GPP) by the monomeric enzyme EC 4.2.3.25, S-linalool synthase (LIS) [PMID 7864636]. LIS activity is detected only in floral tissues of the plant. The pathway was engineered in Saccharomyces cerevisiae to promote the production of (3S)-linalool for commercial purposes. The HMG genes were mutated in Saccharomyces cerevisiae to increase flux through the mevalonate pathway, giving rise to a higher yield of the precursor geranyl diphosphate. The Clarkia breweri Lis gene was simultaneously introduced to produce (S)-linalool synthase which led to enhanced synthesis of (3S)-linalool in yeast [PMID 20675444].
